A KEGG organism pathway
Organism: Amycolatopsis mediterranei S699 (Prokaryotes > Bacteria > Actinomycetota > Amycolatopsis)
Projected from a reference pathway through KEGG orthologs, so not all of it need apply to this organism.

Reactions
  L-4-Hydroxyphenylglycine + L-Arginine + L-Serine => Nocardicin G. 5 ATP + 3 L-4-Hydroxyphenylglycine + L-Arginine + L-Serine + H2O <=> 5 AMP + 5 Diphosphate + Nocardicin G + L-4-Hydroxyphenylglycyl-L-arginine (R10880). Catalysed by MbtH protein: mbtH (AMES_3988), mbtH (AMES_4971), mbtH (AMES_6146), mbtH (AMES_4709), mbtH (AMES_4734), mbtH (AMES_3069).
  L-Aspartate => 4-Phospho-L-aspartate. ATP + L-Aspartate <=> ADP + 4-Phospho-L-aspartate (R00480, EC 2.7.2.4). Catalysed by aspartate kinase: lysC (AMES_8748).
  Sulfate => Adenylyl sulfate. ATP + Sulfate <=> Diphosphate + Adenylyl sulfate (R00529, EC 2.7.7.4). Catalysed by bifunctional enzyme CysN/CysC: cysC (AMES_2816); sulfate adenylyltransferase subunit 1: cysN (AMES_6561); sulfate adenylyltransferase subunit 2: cysD (AMES_6560), cysD (AMES_2817).
  Pyruvate + L-Aspartate 4-semialdehyde => (2S,4S)-4-Hydroxy-2,3,4,5-tetrahydrodipicolinate. L-Aspartate 4-semialdehyde + Pyruvate <=> (2S,4S)-4-Hydroxy-2,3,4,5-tetrahydrodipicolinate + H2O (R10147, EC 4.3.3.7). Catalysed by 4-hydroxy-tetrahydrodipicolinate synthase: dapA (AMES_6209), dapA (AMES_7318), dapA (AMES_8839).
  (2S,4S)-4-Hydroxy-2,3,4,5-tetrahydrodipicolinate => 2,3,4,5-Tetrahydrodipicolinate. 2,3,4,5-Tetrahydrodipicolinate + NAD+ + H2O <=> (2S,4S)-4-Hydroxy-2,3,4,5-tetrahydrodipicolinate + NADH + H+ (R04198, EC 1.17.1.8). Catalysed by 4-hydroxy-tetrahydrodipicolinate reductase: dapB (AMES_6225).
  (2S,4S)-4-Hydroxy-2,3,4,5-tetrahydrodipicolinate => 2,3,4,5-Tetrahydrodipicolinate. 2,3,4,5-Tetrahydrodipicolinate + NADP+ + H2O <=> (2S,4S)-4-Hydroxy-2,3,4,5-tetrahydrodipicolinate + NADPH + H+ (R04199, EC 1.17.1.8). Catalysed by 4-hydroxy-tetrahydrodipicolinate reductase: dapB.
  (S)-4-Hydroxymandelate => 4-Hydroxyphenylglyoxylate. (S)-4-Hydroxymandelate + Oxygen <=> 4-Hydroxyphenylglyoxylate + Hydrogen peroxide (R06633, EC 1.1.3.46). Catalysed by 4-hydroxymandelate oxidase: AMES_0890.

Other genes on the map
  asd (AMES_8747): aspartate-semialdehyde dehydrogenase [K00133; EC 1.2.1.11]

Name of this pathway: Monobactam biosynthesis - Amycolatopsis mediterranei S699
KEGG pathway amm00261
Class: Metabolism > Biosynthesis of other secondary metabolites

Monobactams are beta-lactam antibiotics containing a monocyclic beta-lactam nucleus, which is structurally different from penicillin and cephalosporin core structures with another fused ring. This diagram shows biosynthesis of nocardicin A, a naturally occurring monobactam, via the pentapeptide formed by condensation of L-4-hydroxyphenylglycine (L-pHPG), L-arginine and L-serine. Other naturally occurring monobactams are also shown but the biosynthetic pathway is not yet fully characterized. Sulfazecin and other 3-aminomonobactamic acid derivatives are derived from serine or threonine, and tabtoxinine-beta-lactam is a phytotoxin. Aztreonam, a synthetic monobactam originally isolated as SQ 26,180 from Chromobacterium violaceum, is the first clinically used monobactam.
